Pathway: O-Antigen nucleotide sugar biosynthesis - Salvia miltiorrhiza (redroot sage)
KEGG pathway smil00541
Organism: Salvia miltiorrhiza (redroot sage) (Eukaryotes > Plants > Eudicots > Mint family)
Derived from the reference map by orthology, which does not show that the pathway is active here.
Only part of this genome's gene assignments is listed here.
Class: Metabolism > Glycan biosynthesis and metabolism

## UDP-L-Rha biosynthesis, UDP-Glc => UDP-L-Rha (module M01021, complete in this genome)
(1) UDP-glucose => UDP-4-dehydro-6-deoxy-D-glucose. UDP-glucose <=> UDP-4-dehydro-6-deoxy-D-glucose + H2O (R00293, EC 4.2.1.76). Catalysed by UDP-glucose 4,6-dehydratase: 130986850.
(2) UDP-4-dehydro-6-deoxy-D-glucose <=> UDP-4-keto-rhamnose (R08704, EC 1.1.1.-, 5.1.3.-). Catalysed by 3,5-epimerase/4-reductase: 131026383.
(3) UDP-4-keto-rhamnose => UDP-L-rhamnose. UDP-4-keto-rhamnose + NADPH + H+ <=> UDP-L-rhamnose + NADP+ (R08705, EC 1.1.1.-). Catalysed by 3,5-epimerase/4-reductase: 131026383.

## GDP-L-Fuc biosynthesis, GDP-Man => GDP-L-Fuc (module M01016, complete in this genome)
(1) GDP-mannose => GDP-4-dehydro-6-deoxy-D-mannose. GDP-mannose <=> GDP-4-dehydro-6-deoxy-D-mannose + H2O (R00888, EC 4.2.1.47). Catalysed by GDPmannose 4,6-dehydratase: 131001631.
(2) GDP-4-dehydro-6-deoxy-D-mannose => GDP-L-fucose. GDP-L-fucose + NADP+ <=> GDP-4-dehydro-6-deoxy-D-mannose + NADPH + H+ (R05692, EC 1.1.1.271). Catalysed by GDP-L-fucose synthase: 131005031.

## CMP-KDO biosynthesis, ribulose-5P => CMP-KDO (module M00063, partly present)
(1) D-Ribulose 5-phosphate <=> D-Arabinose 5-phosphate. D-Arabinose 5-phosphate <=> D-Ribulose 5-phosphate (R01530, EC 5.3.1.13). Catalysed by arabinose-5-phosphate isomerase: 131019635.
(2) D-Arabinose 5-phosphate => 3-Deoxy-D-manno-octulosonate 8-phosphate. Reaction R03254.
(3) 3-Deoxy-D-manno-octulosonate 8-phosphate => 3-Deoxy-D-manno-octulosonate. Reaction R03350.
(4) 3-Deoxy-D-manno-octulosonate => CMP-3-deoxy-D-manno-octulosonate. CTP + 3-Deoxy-D-manno-octulosonate <=> Diphosphate + CMP-3-deoxy-D-manno-octulosonate (R03351, EC 2.7.7.38). Catalysed by 3-deoxy-manno-octulosonate cytidylyltransferase (CMP-KDO synthetase): 130987031.

## Further reactions
  D-Mannose 1-phosphate <=> GDP-mannose. GTP + D-Mannose 1-phosphate <=> Diphosphate + GDP-mannose (R00885, EC 2.7.7.13). Catalysed by mannose-1-phosphate guanylyltransferase: 130999274, 130999352.
  Ferricytochrome b5 => Ferrocytochrome b5. NADH + 2 Ferricytochrome b5 <=> NAD+ + 2 Ferrocytochrome b5 + H+ (R00100, EC 1.6.2.2). Catalysed by cytochrome-b5 reductase: 130987719.
  D-Glucose 1-phosphate <=> UDP-glucose. UTP + D-Glucose 1-phosphate <=> Diphosphate + UDP-glucose (R00289, EC 2.7.7.64, 2.7.7.9). Catalysed by UTP--glucose-1-phosphate uridylyltransferase: 131022171; UDP-sugar pyrophosphorylase: 131011810; UTP---glucose-1-phosphate uridylyltransferase: 131020029.
  N-Acetyl-alpha-D-glucosamine 1-phosphate => UDP-N-acetyl-alpha-D-glucosamine. UTP + N-Acetyl-alpha-D-glucosamine 1-phosphate <=> Diphosphate + UDP-N-acetyl-alpha-D-glucosamine (R00416, EC 2.7.7.23). Catalysed by UDP-N-acetylglucosamine/UDP-N-acetylgalactosamine diphosphorylase: 131026258.

## Modules complete in this genome
  GDP-L-Fuc biosynthesis, GDP-Man => GDP-L-Fuc (M01016)
  UDP-L-Rha biosynthesis, UDP-Glc => UDP-L-Rha (M01021)
